Organism: Priestia megaterium QM B1551. Proteins placed by automatic annotation (unreviewed entries).

Sub-pathway: CoA from (R)-pantothenate
Step 1 of 5: pantothenate kinase (EC 2.7.1.33). Genes: coaX (BMQ_0092, D5DVP3)
  (R)-pantothenate + ATP = (R)-4'-phosphopantothenate + ADP + H(+) [RHEA:16373]
Step 3 of 5: phosphopantothenoylcysteine decarboxylase (EC 4.1.1.36); phosphopantothenate--cysteine ligase (CTP) (EC 6.3.2.5). Genes: coaBC (BMQ_4242, D5DQT7)
  N-[(R)-4-phosphopantothenoyl]-L-cysteine + H(+) = (R)-4'-phosphopantetheine + CO2 [RHEA:16793]
  (R)-4'-phosphopantothenate + L-cysteine + CTP = N-[(R)-4-phosphopantothenoyl]-L-cysteine + CMP + diphosphate + H(+) [RHEA:19397]
Step 4 of 5: pantetheine-phosphate adenylyltransferase (EC 2.7.7.3). Genes: coaD (BMQ_4299, D5DRD0)
  (R)-4'-phosphopantetheine + ATP + H(+) = 3'-dephospho-CoA + diphosphate [RHEA:19801]
Step 5 of 5: dephospho-CoA kinase (EC 2.7.1.24). Genes: coaE (BMQ_4761, D5DTT7)
  3'-dephospho-CoA + ATP = ADP + CoA + H(+) [RHEA:18245]

Pathway: coenzyme A biosynthesis (cofactor biosynthesis) in Priestia megaterium QM B1551.
